Pathway: Bacterial chemotaxis - Parathermosynechococcus lividus
KEGG pathway slw02030
Organism: Parathermosynechococcus lividus (Prokaryotes > Bacteria > Cyanobacteriota > Parathermosynechococcus)
Genes are placed on KEGG's reference pathway by orthology. The organism may not use every step.
Class: Cellular Processes > Cell motility

Chemotaxis is the process by which cells sense chemical gradients in their environment and then move towards more favorable conditions. In chemotaxis, events at the receptors control autophosphorylation of the CheA histidine kinase, and the phosphohistidine is the substrate for the response regulator CheY, which catalyzes the transfer of the phosphoryl group to a conserved aspartate. The resulting CheY-P can interact with the switch mechanism in the motor. This interaction causes a change in behavior, such as in direction or speed of rotation of flagella.

## Interactions and regulation (reference wiring, genes placed by orthology)
* Key: -> activation, -| inhibition, => induced expression, =| repressed expression, --- binding, -+- dissociation, ..> indirect effect, -/- lost interaction, ... state change.
* BRW62_08280 [cheA] -> BRW62_08290 [cheB] (phosphorylation)
* BRW62_08290 [cheB] -> BRW62_08260 [mcp]/BRW62_08275 [mcp] (demethylation, inhibition)
* BRW62_08260 [mcp]/BRW62_08275 [mcp] -> the complex of BRW62_08270 [cheW]/BRW62_10945 [cheW] + BRW62_08280 [cheA]
* BRW62_11145 [cheR] -> BRW62_08260 [mcp]/BRW62_08275 [mcp] (methylation, inhibition)

## Genes
* BRW62_08260: hypothetical protein [K03406]
* BRW62_08275: chemotaxis protein [K03406]
* BRW62_08280: hypothetical protein [K03407; EC 2.7.13.3]
* BRW62_08270: hypothetical protein [K03408]
* BRW62_10945: chemotaxis protein CheW [K03408]
* BRW62_08290: chemotaxis response regulator protein-glutamate methylesterase [K03412; EC 3.1.1.61, 3.5.1.44]
* BRW62_11145: hypothetical protein [K00575; EC 2.1.1.80]
